Upstream protein: PPP6R2
Organism: Homo sapiens
Modification: phosphorylation
Evidence: text mining, prediction, high-throughput screens or automatic expansion of pathway diagrams; not curated as such by hand; the effect may be indirect
Protein name: Serine/threonine-protein phosphatase 6 regulatory subunit 2

Proteins and sites reported downstream:
- AURKA: Thr288 [Sparser; PMID 29764989]